A KEGG organism pathway
Organism: Kribbella flavida (Prokaryotes > Bacteria > Actinomycetota > Kribbella)
Genes are placed on KEGG's reference pathway by orthology. The organism may not use every step.

[Genes]
* Kfla_6111: preprotein translocase, SecY subunit [K03076]
* Kfla_6171: preprotein translocase, SecE subunit [K03073]
* Kfla_3264: preprotein translocase, SecG subunit [K03075]
* Kfla_4401: protein-export membrane protein SecD [K03072]
* Kfla_4400: protein-export membrane protein SecF [K03074]
* Kfla_4707: protein-export membrane protein SecD [K12257]
* Kfla_4402: preprotein translocase, YajC subunit [K03210]
* Kfla_3431: 60 kDa inner membrane insertion protein [K03217]
* Kfla_7083: 60 kDa inner membrane insertion protein [K03217]
* Kfla_1634: preprotein translocase, SecA subunit [K03070; EC 7.4.2.8]
* Kfla_4379: SecA DEAD domain protein [K03070; EC 7.4.2.8]
* Kfla_4776: signal recognition particle protein [K03106; EC 3.6.5.4]
* ffs (Kfla_R0009): SRP RNA; RNA component of signal recognitionparti cle [K01983]
* Kfla_4792: signal recognition particle-docking protein FtsY [K03110]
* Kfla_2818: Arsenite-transporting ATPase [K01551; EC 7.3.2.7, 7.3.-.-]
* Kfla_4057: sec-independent translocation protein mttA/Hcf106 [K03116]
* Kfla_5096: sec-independent translocation protein mttA/Hcf106 [K03116]
* Kfla_5477: twin-arginine translocation protein, TatB subunit [K03117]
* Kfla_5095: Sec-independent protein translocase, TatC subunit [K03118]
* Kfla_4756: signal peptidase I [K03100; EC 3.4.21.89]
* Kfla_4757: signal peptidase I [K03100; EC 3.4.21.89]
* Kfla_5982: putative phage repressor [K03100; EC 3.4.21.89]
* Kfla_2897: lipoprotein signal peptidase [K03101; EC 3.4.23.36]

Name of this pathway: Protein export - Kribbella flavida
KEGG pathway kfl03060
Class: Genetic Information Processing > Folding, sorting and degradation
